A KEGG organism pathway
Organism: Zeus faber (John dory) (Eukaryotes > Animals > Fishes > Zeiformes)
The steps and any description are KEGG's general ones. This genome's genes are matched to them by orthology.
Only part of this genome's gene assignments is listed here.

Interactions and regulation (reference wiring, genes placed by orthology)
- pex5la/pex5 is linked to pex14 (relation type not given).

Genes
- xdh (307247696): xanthine dehydrogenase/oxidase [K00106; EC 1.17.1.4, 1.17.3.2]
- acox1 (307229646): acyl-CoA oxidase [K00232; EC 1.3.3.6]
- pipox (307235006): sarcosine oxidase / L-pipecolate oxidase [K00306; EC 1.5.3.1, 1.5.3.7]
- LOC307233207 (307233207): carnitine O-acetyltransferase [K00624; EC 2.3.1.7]
- cratb (307240390): carnitine O-acetyltransferase [K00624; EC 2.3.1.7]
- crata (307243263): carnitine O-acetyltransferase [K00624; EC 2.3.1.7]
- gnpat (307246312): glyceronephosphate O-acyltransferase [K00649; EC 2.3.1.42]
- mvk (307232721): mevalonate kinase [K00869; EC 2.7.1.36]
- acsl1a (307229170): long-chain-fatty-acid---CoA ligase [K01897; EC 6.2.1.3]
- acsl2 (307232797): long-chain-fatty-acid---CoA ligase [K01897; EC 6.2.1.3]
- acsl3a (307235390): long-chain-fatty-acid---CoA ligase [K01897; EC 6.2.1.3]
- acsl4a (307236175): long-chain-fatty-acid---CoA ligase [K01897; EC 6.2.1.3]
- acsl3b (307238146): long-chain-fatty-acid---CoA ligase [K01897; EC 6.2.1.3]
- acsl6 (307239786): long-chain-fatty-acid---CoA ligase [K01897; EC 6.2.1.3]
- acsl5 (307246043): long-chain-fatty-acid---CoA ligase [K01897; EC 6.2.1.3]
- sod2 (307227543): superoxide dismutase [Mn], mitochondrial [K04564; EC 1.15.1.1]
- abcd2 (307246698): ATP-binding cassette, subfamily D (ALD), member 2 [K05676; EC 7.6.2.4]
- abcd3a (307245167): ATP-binding cassette, subfamily D (ALD), member 3 [K05677; EC 7.6.2.4]
- abcd4 (307227567): ATP-binding cassette, subfamily D (ALD), member 4 [K05678; EC 7.6.2.8]
- ehhadh (307244528): enoyl-CoA hydratase / 3-hydroxyacyl-CoA dehydrogenase / 3,2-trans-enoyl-CoA isomerase [K07514; EC 4.2.1.17, 1.1.1.35, 5.3.3.8]
- LOC307234093 (307234093): glutathione S-transferase kappa 1 [K13299; EC 2.5.1.18]
- pex3 (307248056): peroxin-3 [K13336]
- pex19 (307237876): peroxin-19 [K13337]
- pex5la (307230322): peroxin-5 [K13342]
- pex5 (307233962): peroxin-5 [K13342]
- pex14 (307241398): peroxin-14 [K13343]

This pathway is Peroxisome - Zeus faber (John dory).
KEGG pathway zfa04146
Class: Cellular Processes > Transport and catabolism
